Organism: Daucus carota
Source: MapMan bin assignment (PLAZA 5.0)

Genes assigned to this bin (3):
- DCAR_023853
- DCAR_002280
- DCAR_008527

MapMan bin: Solute transport > carrier-mediated transport > manganese/calcium cation transporter (BICAT)
Identifier: 24.2.20
Parent bin: Solute transport > carrier-mediated transport
